A KEGG organism pathway
Organism: Rathayibacter toxicus WAC3373 (Prokaryotes > Bacteria > Actinomycetota > Rathayibacter)
Derived from the reference map by orthology, which does not show that the pathway is active here.

Reactions:
- O-Succinyl-L-homoserine + Hydrogen sulfide => Succinate + L-Homocysteine. O-Succinyl-L-homoserine + Hydrogen sulfide <=> L-Homocysteine + Succinate (R01288, EC 2.5.1.48). Catalysed by cystathionine gamma-synthase: APU90_07465.
- Thiosulfate => Sulfite. Thiosulfate + Cyanide ion <=> Sulfite + Thiocyanate (R01931, EC 2.8.1.1). Catalysed by thiosulfate/3-mercaptopyruvate sulfurtransferase: APU90_02845, APU90_00140.
- L-Homoserine => O-Succinyl-L-homoserine. Succinyl-CoA + L-Homoserine <=> CoA + O-Succinyl-L-homoserine (R01777, EC 2.3.1.46). Catalysed by homoserine O-acetyltransferase/O-succinyltransferase: APU90_08670.
- Alkanesulfonate => Sulfite. Alkanesulfonate + Reduced FMN + Oxygen <=> Aldehyde + FMN + Sulfite + H2O (R07210, EC 1.14.14.5). Catalysed by FMN reductase: APU90_04245; alkanesulfonate monooxygenase: APU90_03595.
- Methanesulfonic acid => Sulfite. Methanesulfonic acid + Reduced FMN + Oxygen <=> FMN + Sulfite + H2O + Formaldehyde (R10206, EC 1.14.14.34, 1.14.14.5). Catalysed by FMN reductase: APU90_04245; alkanesulfonate monooxygenase: APU90_03595.

This pathway is Sulfur metabolism - Rathayibacter toxicus WAC3373.
KEGG pathway rtc00920
Class: Metabolism > Energy metabolism
